Vesicle trafficking > anterograde trafficking > Coat protein II (COPII) coatomer machinery > coat protein complex
Beta vulgaris subsp. vulgaris, MapMan bin assignment (MapMan store resource 534)

Identifier: 22.1.1.1
Parent bin: Vesicle trafficking > anterograde trafficking > Coat protein II (COPII) coatomer machinery
Child terms with annotated genes: Vesicle trafficking > anterograde trafficking > Coat protein II (COPII) coatomer machinery > coat protein complex > scaffolding component Sec13 (2); Vesicle trafficking > anterograde trafficking > Coat protein II (COPII) coatomer machinery > coat protein complex > scaffolding component Sec31 (1); Vesicle trafficking > anterograde trafficking > Coat protein II (COPII) coatomer machinery > coat protein complex > Sec23/24 cargo adaptor subcomplex (6)

Vesicle trafficking > anterograde trafficking > Coat protein II (COPII) coatomer machinery > coat protein complex > scaffolding component Sec13 (2):
bv8_193600_hito, bv9_224860_sdhd

Vesicle trafficking > anterograde trafficking > Coat protein II (COPII) coatomer machinery > coat protein complex > scaffolding component Sec31 (1):
bv2_028860_oejs

Vesicle trafficking > anterograde trafficking > Coat protein II (COPII) coatomer machinery > coat protein complex > Sec23/24 cargo adaptor subcomplex (6):
bv1_016780_fzxi, bv2_030610_noio, bv8_194310_hjap, bv6_130740_eapp, bv7_158150_qtep, bv3_067550_yhra
